Path2Models BMID000000141591: Arginine and proline metabolism
Organism: Rickettsia montanensis (strain OSU 85-930)
7 reactions and 4 genes.
The model assigns no subsystems; reactions are grouped by the KEGG pathway of their KEGG reaction, so a group may be only a fragment of its pathway. Arrows are two-way because the pipeline did not curate directions.

reaction | equation | compartment | EC | gene rule | PMID
L-Glutamate:ammonia ligase (ADP-forming) | H(+) + L-glutamine zwitterion + ADP + phosphate ⇌ NH4(+) + ATP + L-glutamate | intracellular | 6.3.1.2 | MCI_00445 | -
L-glutamate:NAD+ oxidoreductase (deaminating) | H2O + NAD(+) + L-glutamate ⇌ H(+) + NADH(2-) + NH4(+) + 2-oxoglutarate | intracellular | 1.4.1.2, 1.4.1.3, 1.4.1.4 | MCI_03115 or MCI_04800 | -
L-erythro-4-hydroxyglutamate:2-oxoglutarate aminotransferase | 2-oxoglutarate + 4-hydroxy-L-glutamate(1-) ⇌ L-glutamate + D-4-hydroxy-2-oxoglutarate | intracellular | 2.6.1.1, 2.6.1.23 | MCI_04800 | -
D-Aspartate:2-oxoglutarate aminotransferase | 4-hydroxy-L-glutamate(1-) + oxaloacetate ⇌ D-4-hydroxy-2-oxoglutarate + D-aspartate(1-) | intracellular | 2.6.1.21 | MCI_04800 | -
L-Glutamine amidohydrolase | H2O + L-glutamine zwitterion ⇌ NH4(+) + L-glutamate | intracellular | 1.4.1.13, 1.4.7.1, 3.5.1.2, 3.5.1.38, 4.3.3.6, 6.3.5.4, 6.3.5.5 | MCI_00445 | -
L-Glutamate:NADP+ oxidoreductase (deaminating) | H2O + NADP(+) + L-glutamate ⇌ H(+) + NH4(+) + 2-oxoglutarate + NADPH | intracellular | 1.4.1.13, 1.4.1.2, 1.4.1.3, 1.4.1.4 | MCI_03115 or MCI_04800 | -
ATP:N-acetyl-L-glutamate 5-phosphotransferase | ATP + N-acetyl-L-glutamate(2-) ⇌ N-acetyl-L-gamma-glutamyl phosphate(3-) + ADP | intracellular | 2.7.2.8 | MCI_04895 | -

Genes: MCI_03115, MCI_04800, MCI_00445, MCI_04895